L-leucine degradation in Trichophyton verrucosum HKI 0517

Class: Amino-acid degradation. Proteins placed by automatic annotation (unreviewed entries).

Sub-pathway: (S)-3-hydroxy-3-methylglutaryl-CoA from 3-isovaleryl-CoA
Step 2 of 3: methylcrotonoyl-CoA carboxylase (EC 6.4.1.4). Genes: TRV_08012 (D4DLD8)
  3-methylbut-2-enoyl-CoA + hydrogencarbonate + ATP = 3-methyl-(2E)-glutaconyl-CoA + ADP + phosphate + H(+) [RHEA:13589]
